A KEGG organism pathway
Organism: Columba livia (rock pigeon) (Eukaryotes > Animals > Birds > other Neoaves)
The steps and any description are KEGG's general ones. This genome's genes are matched to them by orthology.

Reactions:
- 1D-myo-Inositol 3-phosphate => myo-Inositol. 1D-myo-Inositol 3-phosphate + H2O <=> myo-Inositol + Orthophosphate (R01187, EC 3.1.3.25). Catalysed by myo-inositol-1(or 4)-monophosphatase: IMPA1 (102086087), IMPA2 (102097312).
- 1-Phosphatidyl-D-myo-inositol => 1,2-Diacyl-sn-glycerol + Inositol 1-phosphate. 1-Phosphatidyl-D-myo-inositol + H2O <=> Inositol 1-phosphate + 1,2-Diacyl-sn-glycerol (R03332, EC 3.1.4.11). Catalysed by phosphatidylinositol phospholipase C, gamma-1: PLCG1 (102098341), 102098590; phosphatidylinositol phospholipase C, delta: PLCD4 (102083893), PLCD1 (102086985), PLCD3 (102096927); phosphatidylinositol phospholipase C, beta: PLCB2 (102096635), PLCB4 (102097554), PLCB1 (102098150); phosphatidylinositol phospholipase C, gamma-2: PLCG2 (102095823); phosphatidylinositol phospholipase C, epsilon: PLCE1 (102086659); phosphatidylinositol phospholipase C, zeta: PLCZ1 (102083512).
- Inositol 1-phosphate => myo-Inositol. Inositol 1-phosphate + H2O <=> myo-Inositol + Orthophosphate (R01185, EC 3.1.3.25). Catalysed by myo-inositol-1(or 4)-monophosphatase: IMPA1, IMPA2.
- 1,2-Diacyl-sn-glycerol => Phosphatidate. ATP + 1,2-Diacyl-sn-glycerol <=> ADP + Phosphatidate (R02240, EC 2.7.1.107). Catalysed by diacylglycerol kinase (ATP): DGKB (102083638), DGKQ (102084046), DGKI (102084481), 102086098, DGKK (102091773), DGKZ (102095017), DGKE (102096789), DGKD (102096942), DGKH (102097575).
- Phosphatidate => CDP-diacylglycerol. CTP + Phosphatidate <=> Diphosphate + CDP-diacylglycerol (R01799, EC 2.7.7.41). Catalysed by phosphatidate cytidylyltransferase: CDS2 (102088622), CDS1 (102097233).
- 1-Phosphatidyl-D-myo-inositol => 1-Phosphatidyl-1D-myo-inositol 4-phosphate. ATP + 1-Phosphatidyl-D-myo-inositol <=> ADP + 1-Phosphatidyl-1D-myo-inositol 4-phosphate (R03361, EC 2.7.1.67). Catalysed by phosphatidylinositol 4-kinase A: PI4KA (102083461); phosphatidylinositol 4-kinase type 2: PI4K2B (102084455), PI4K2A (102090402); phosphatidylinositol 4-kinase B: PI4KB (102084557).
- 1-Phosphatidyl-1D-myo-inositol 4-phosphate => 1-Phosphatidyl-D-myo-inositol 4,5-bisphosphate. ATP + 1-Phosphatidyl-1D-myo-inositol 4-phosphate <=> ADP + 1-Phosphatidyl-D-myo-inositol 4,5-bisphosphate (R03469, EC 2.7.1.68). Catalysed by 1-phosphatidylinositol-4-phosphate 5-kinase: PIP5K1B (102093468), PIP5K1C (102094562), PIP5K1A (102098142).
- 1-Phosphatidyl-D-myo-inositol 4,5-bisphosphate => D-myo-Inositol 1,4,5-trisphosphate + 1,2-Diacyl-sn-glycerol. 1-Phosphatidyl-D-myo-inositol 4,5-bisphosphate + H2O <=> D-myo-Inositol 1,4,5-trisphosphate + 1,2-Diacyl-sn-glycerol (R03435, EC 3.1.4.11). Catalysed by phosphatidylinositol phospholipase C, gamma-1: PLCG1, 102098590; phosphatidylinositol phospholipase C, delta: PLCD4, PLCD1, PLCD3; phosphatidylinositol phospholipase C, beta: PLCB2, PLCB4, PLCB1; phosphatidylinositol phospholipase C, gamma-2: PLCG2; phosphatidylinositol phospholipase C, epsilon: PLCE1; phosphatidylinositol phospholipase C, zeta: PLCZ1.
- D-myo-Inositol 1,4,5-trisphosphate => 1D-myo-Inositol 1,4-bisphosphate. D-myo-Inositol 1,4,5-trisphosphate + H2O <=> 1D-myo-Inositol 1,4-bisphosphate + Orthophosphate (R03394, EC 3.1.3.56). Catalysed by inositol polyphosphate 5-phosphatase INPP5A: INPP5A (102090809).
- 1D-myo-Inositol 1,4-bisphosphate => myo-Inositol 4-phosphate. 1D-myo-Inositol 1,3,4-trisphosphate + H2O <=> D-myo-Inositol 3,4-bisphosphate + Orthophosphate (R03427, EC 3.1.3.57). Catalysed by inositol polyphosphate 1-phosphatase: INPP1 (102088663).
- myo-Inositol 4-phosphate => myo-Inositol. myo-Inositol 4-phosphate + H2O <=> myo-Inositol + Orthophosphate (R01186, EC 3.1.3.25). Catalysed by myo-inositol-1(or 4)-monophosphatase: IMPA1, IMPA2.
- D-myo-Inositol 1,4,5-trisphosphate => 1D-myo-Inositol 1,3,4,5-tetrakisphosphate. ATP + D-myo-Inositol 1,4,5-trisphosphate <=> ADP + 1D-myo-Inositol 1,3,4,5-tetrakisphosphate (R03433, EC 2.7.1.127). Catalysed by 1D-myo-inositol-triphosphate 3-kinase: ITPKB (102088064), ITPKA (102097811).
- 1D-myo-Inositol 1,3,4,5-tetrakisphosphate => 1D-myo-Inositol 1,3,4-trisphosphate. 1D-myo-Inositol 1,3,4,5-tetrakisphosphate + H2O <=> 1D-myo-Inositol 1,3,4-trisphosphate + Orthophosphate (R03430, EC 3.1.3.56). Catalysed by inositol polyphosphate 5-phosphatase INPP5A: INPP5A.
- 1D-myo-Inositol 1,3,4-trisphosphate => D-myo-Inositol 3,4-bisphosphate. 1D-myo-Inositol 1,4-bisphosphate + H2O <=> myo-Inositol 4-phosphate + Orthophosphate (R03393, EC 3.1.3.57). Catalysed by inositol polyphosphate 1-phosphatase: INPP1.
- 1D-myo-Inositol 1,3,4-trisphosphate => 1D-myo-Inositol 1,3,4,6-tetrakisphosphate. ATP + 1D-myo-Inositol 1,3,4-trisphosphate <=> ADP + 1D-myo-Inositol 1,3,4,6-tetrakisphosphate (R03429, EC 2.7.1.159). Catalysed by inositol-1,3,4-trisphosphate 5/6-kinase / inositol-tetrakisphosphate 1-kinase: ITPK1 (102088692).
- 1D-myo-Inositol 1,3,4,6-tetrakisphosphate => 1D-myo-Inositol 1,3,4,5,6-pentakisphosphate. ATP + 1D-myo-Inositol 1,3,4,6-tetrakisphosphate <=> ADP + 1D-myo-Inositol 1,3,4,5,6-pentakisphosphate (R03478, EC 2.7.1.140). Catalysed by inositol-polyphosphate multikinase: IPMK (102098297).
- 1D-myo-Inositol 1,3,4,5,6-pentakisphosphate => Phytic acid. Phytic acid + ADP <=> 1D-myo-Inositol 1,3,4,5,6-pentakisphosphate + ATP (R05202, EC 2.7.1.158). Catalysed by inositol-pentakisphosphate 2-kinase: IPPK (102089388).
- Phytic acid => 1-Diphosinositol pentakisphosphate. ATP + Phytic acid <=> ADP + 1-Diphosinositol pentakisphosphate (R05799, EC 2.7.4.24). Catalysed by inositol-hexakisphosphate/diphosphoinositol-pentakisphosphate 1-kinase: PPIP5K2 (102086840), PPIP5K1 (102090237).
- 1-Diphosinositol pentakisphosphate => 1D-myo-Inositol 1,5-bis(diphosphate) 2,3,4,6-tetrakisphosphate. ATP + 1-Diphosinositol pentakisphosphate <=> ADP + 1D-myo-Inositol 1,5-bis(diphosphate) 2,3,4,6-tetrakisphosphate (R10548, EC 2.7.4.21). Catalysed by inositol-hexakisphosphate 5-kinase: IP6K1 (102087051), IP6K2 (102089396), IP6K3 (102098563).
- Phytic acid => 5-PP-InsP5. ATP + Phytic acid <=> ADP + 5-PP-InsP5 (R09087, EC 2.7.4.21). Catalysed by inositol-hexakisphosphate 5-kinase: IP6K1, IP6K2, IP6K3.
- 5-PP-InsP5 => 1D-myo-Inositol 1,5-bis(diphosphate) 2,3,4,6-tetrakisphosphate. ATP + 5-PP-InsP5 <=> ADP + 1D-myo-Inositol 1,5-bis(diphosphate) 2,3,4,6-tetrakisphosphate (R08964, EC 2.7.4.24). Catalysed by inositol-hexakisphosphate/diphosphoinositol-pentakisphosphate 1-kinase: PPIP5K2, PPIP5K1.
- 1D-myo-Inositol 1,3,4-trisphosphate => D-myo-Inositol 1,3-bisphosphate. 1D-myo-Inositol 1,3,4-trisphosphate + H2O <=> D-myo-Inositol 1,3-bisphosphate + Orthophosphate (R10950, EC 3.1.3.66). Catalysed by inositol polyphosphate-4-phosphatase: INPP4B (102083531), INPP4A (102098823).
- D-myo-Inositol 1,3-bisphosphate => Inositol 1-phosphate. D-myo-Inositol 1,3-bisphosphate + H2O <=> Inositol 1-phosphate + Orthophosphate (R03330, EC 3.1.3.64). Catalysed by myotubularin: MTM1 (102085828).
- 1D-myo-Inositol 1,3,4,5-tetrakisphosphate => 1D-myo-Inositol 1,3,4,5,6-pentakisphosphate. ATP + 1D-myo-Inositol 1,3,4,5-tetrakisphosphate <=> ADP + 1D-myo-Inositol 1,3,4,5,6-pentakisphosphate (R10953, EC 2.7.1.151). Catalysed by inositol-polyphosphate multikinase: IPMK.
- D-myo-Inositol 1,4,5-trisphosphate => 1D-myo-Inositol 1,4,5,6-tetrakisphosphate. ATP + D-myo-Inositol 1,4,5-trisphosphate <=> ADP + 1D-myo-Inositol 1,4,5,6-tetrakisphosphate (R05800, EC 2.7.1.151). Catalysed by inositol-polyphosphate multikinase: IPMK.
- 1D-myo-Inositol 1,4,5,6-tetrakisphosphate => 1D-myo-Inositol 1,3,4,5,6-pentakisphosphate. ATP + 1D-myo-Inositol 1,4,5,6-tetrakisphosphate <=> ADP + 1D-myo-Inositol 1,3,4,5,6-pentakisphosphate (R05801, EC 2.7.1.151). Catalysed by inositol-polyphosphate multikinase: IPMK.
- 1-Phosphatidyl-D-myo-inositol 4,5-bisphosphate => 1-Phosphatidyl-1D-myo-inositol 4-phosphate. 1-Phosphatidyl-D-myo-inositol 4,5-bisphosphate + H2O <=> 1-Phosphatidyl-1D-myo-inositol 4-phosphate + Orthophosphate (R04404, EC 3.1.3.36). Catalysed by inositol polyphosphate 5-phosphatase INPP5B/F: OCRL (102088002), INPP5B (102089265); inositol polyphosphate 5-phosphatase INPP5E: INPP5E (102084313); synaptojanin: SYNJ1 (102097894), SYNJ2 (102098667).
- 1-Phosphatidyl-1D-myo-inositol 4-phosphate => 1-Phosphatidyl-1D-myo-inositol 3,4-bisphosphate. ATP + 1-Phosphatidyl-1D-myo-inositol 4-phosphate <=> ADP + 1-Phosphatidyl-1D-myo-inositol 3,4-bisphosphate (R05795, EC 2.7.1.154). Catalysed by phosphatidylinositol-4-phosphate 3-kinase: PIK3C2B (102093585), PIK3C2A (102096662); phosphoinositide-3-kinase regulatory subunit alpha/beta/delta: PIK3R3 (102084272), PIK3R2 (102084904), PIK3R1 (102092838).
- 1-Phosphatidyl-1D-myo-inositol 3,4-bisphosphate => 1-Phosphatidyl-1D-myo-inositol 3-phosphate. D-myo-Inositol 3,4-bisphosphate + H2O <=> 1D-myo-Inositol 3-phosphate + Orthophosphate (R04372, EC 3.1.3.66). Catalysed by inositol polyphosphate-4-phosphatase: INPP4B, INPP4A.
- 1-Phosphatidyl-1D-myo-inositol 3-phosphate => 1-Phosphatidyl-D-myo-inositol. 1-Phosphatidyl-1D-myo-inositol 3-phosphate + H2O <=> 1-Phosphatidyl-D-myo-inositol + Orthophosphate (R03363, EC 3.1.3.64, 3.1.3.67). Catalysed by myotubularin: MTM1; phosphatidylinositol-3,4,5-trisphosphate 3-phosphatase and dual-specificity protein phosphatase PTEN: PTEN (102094724).
- 1-Phosphatidyl-D-myo-inositol => 1-Phosphatidyl-1D-myo-inositol 3-phosphate. ATP + 1-Phosphatidyl-D-myo-inositol <=> ADP + 1-Phosphatidyl-1D-myo-inositol 3-phosphate (R03362, EC 2.7.1.137, 2.7.1.154). Catalysed by phosphatidylinositol 3-kinase: PIK3C3 (102083533); phosphatidylinositol-4-phosphate 3-kinase: PIK3C2B, PIK3C2A; phosphoinositide-3-kinase regulatory subunit alpha/beta/delta: PIK3R3, PIK3R2, PIK3R1.
- 1-Phosphatidyl-1D-myo-inositol 3-phosphate => 1-Phosphatidyl-1D-myo-inositol 3,5-bisphosphate. ATP + 1-Phosphatidyl-1D-myo-inositol 3-phosphate <=> ADP + 1-Phosphatidyl-1D-myo-inositol 3,5-bisphosphate (R05802, EC 2.7.1.150). Catalysed by 1-phosphatidylinositol-3-phosphate 5-kinase: PIKFYVE (102089113).
- 1-Phosphatidyl-1D-myo-inositol 3,5-bisphosphate => 1-Phosphatidyl-1D-myo-inositol 5-phosphate. 1-Phosphatidyl-1D-myo-inositol 3,5-bisphosphate + H2O <=> 1-Phosphatidyl-1D-myo-inositol 5-phosphate + Orthophosphate (R10928, EC 3.1.3.95). Catalysed by myotubularin: MTM1; myotubularin-related protein 1/2: MTMR1 (102086136), MTMR2 (102096489); myotubularin-related protein 3/4: MTMR3 (102094353), MTMR4 (102097791); myotubularin-related protein 6/7/8: MTMR7 (102084511), MTMR8 (102084631), MTMR6 (102093428); myotubularin-related protein 14: MTMR14 (102095343).
- 1-Phosphatidyl-1D-myo-inositol 5-phosphate => 1-Phosphatidyl-D-myo-inositol 4,5-bisphosphate. ATP + 1-Phosphatidyl-1D-myo-inositol 5-phosphate <=> ADP + 1-Phosphatidyl-D-myo-inositol 4,5-bisphosphate (R05803, EC 2.7.1.149). Catalysed by 1-phosphatidylinositol-5-phosphate 4-kinase: PIP4K2A (102091605), PIP4K2B (102095040).
- 1-Phosphatidyl-D-myo-inositol 4,5-bisphosphate => Phosphatidylinositol-3,4,5-trisphosphate. ATP + 1-Phosphatidyl-D-myo-inositol 4,5-bisphosphate <=> ADP + Phosphatidylinositol-3,4,5-trisphosphate (R04545, EC 2.7.1.153). Catalysed by phosphatidylinositol-4,5-bisphosphate 3-kinase catalytic subunit alpha/beta/delta: PIK3CB (102083735), PIK3CA (102084293), PIK3CD (102095297); phosphoinositide-3-kinase regulatory subunit alpha/beta/delta: PIK3R3, PIK3R2, PIK3R1.
- Phosphatidylinositol-3,4,5-trisphosphate => 1-Phosphatidyl-D-myo-inositol 4,5-bisphosphate. Phosphatidylinositol-3,4,5-trisphosphate + H2O <=> 1-Phosphatidyl-D-myo-inositol 4,5-bisphosphate + Orthophosphate (R04513, EC 3.1.3.67). Catalysed by phosphatidylinositol-3,4,5-trisphosphate 3-phosphatase and dual-specificity protein phosphatase PTEN: PTEN.
- 1-Phosphatidyl-D-myo-inositol 4,5-bisphosphate => 1-Phosphatidyl-1D-myo-inositol 5-phosphate. 1-Phosphatidyl-D-myo-inositol 4,5-bisphosphate + H2O <=> 1-Phosphatidyl-1D-myo-inositol 5-phosphate + Orthophosphate (R08981, EC 3.1.3.78). Catalysed by phosphatidylinositol-4,5-bisphosphate 4-phosphatase: PIP4P2 (102090519).
- Phosphatidylinositol-3,4,5-trisphosphate => 1-Phosphatidyl-1D-myo-inositol 3,4-bisphosphate. Phosphatidylinositol-3,4,5-trisphosphate + H2O <=> 1-Phosphatidyl-1D-myo-inositol 3,4-bisphosphate + Orthophosphate (R09827, EC 3.1.3.36, 3.1.3.86). Catalysed by inositol polyphosphate 5-phosphatase INPP5B/F: OCRL, INPP5B; phosphatidylinositol-3,4,5-trisphosphate 5-phosphatase 1: INPP5D (102095796); phosphatidylinositol-3,4,5-trisphosphate 5-phosphatase 2: INPPL1 (102083667), 102085697; inositol polyphosphate 5-phosphatase INPP5E: INPP5E; synaptojanin: SYNJ1, SYNJ2.
- 1-Phosphatidyl-1D-myo-inositol 3,4-bisphosphate => 1-Phosphatidyl-1D-myo-inositol 4-phosphate. 1-Phosphatidyl-1D-myo-inositol 3,4-bisphosphate + H2O <=> 1-Phosphatidyl-1D-myo-inositol 4-phosphate + Orthophosphate (R06875, EC 3.1.3.64). Catalysed by myotubularin: MTM1.
- 1-Phosphatidyl-1D-myo-inositol 4-phosphate => 1,2-Diacyl-sn-glycerol + 1D-myo-Inositol 1,4-bisphosphate. 1-Phosphatidyl-1D-myo-inositol 4-phosphate + H2O <=> 1D-myo-Inositol 1,4-bisphosphate + 1,2-Diacyl-sn-glycerol (R10952, EC 3.1.4.11). Catalysed by phosphatidylinositol phospholipase C, gamma-1: PLCG1, 102098590; phosphatidylinositol phospholipase C, delta: PLCD4, PLCD1, PLCD3; phosphatidylinositol phospholipase C, beta: PLCB2, PLCB4, PLCB1; phosphatidylinositol phospholipase C, gamma-2: PLCG2; phosphatidylinositol phospholipase C, epsilon: PLCE1; phosphatidylinositol phospholipase C, zeta: PLCZ1.
- 1-Phosphatidyl-1D-myo-inositol 4-phosphate => 1-Phosphatidyl-D-myo-inositol. 1-Phosphatidyl-1D-myo-inositol 4-phosphate + H2O <=> 1-Phosphatidyl-D-myo-inositol + Orthophosphate (R11680, EC 3.1.3.-). Catalysed by phosphatidylinositol 4-phosphatase: SACM1L (102087301); phosphatidylinositol 4-phosphatase: INPP5F (102094457).
- 1-Phosphatidyl-D-myo-inositol => 1-Phosphatidyl-1D-myo-inositol 5-phosphate. ATP + 1-Phosphatidyl-D-myo-inositol <=> ADP + 1-Phosphatidyl-1D-myo-inositol 5-phosphate (R10951, EC 2.7.1.150). Catalysed by 1-phosphatidylinositol-3-phosphate 5-kinase: PIKFYVE.

Other genes on the map:
- BPNT2 (102088560): inositol monophosphatase 3 [K15759; EC 3.1.3.7]
- ITPR1 (102095848): LOW QUALITY PROTEIN: inositol 1,4,5-trisphosphate receptor type 1 [K04958]
- ITPR2 (102096683): inositol 1,4,5-trisphosphate receptor type 2 [K04959]
- ITPR3 (102098742): inositol 1,4,5-trisphosphate receptor type 3 isoform X1 [K04960]
- PRKCA (102084059): protein kinase [K02677; EC 2.7.11.13]

This pathway is Phosphatidylinositol signaling system - Columba livia (rock pigeon).
KEGG pathway clv04070
Class: Environmental Information Processing > Signal transduction
